Target: A6J4P1
Organism: Rattus norvegicus (translated from human by orthology)
Identifier: A6J4P1

Regulation collected from pathway and interaction resources:
A0A0G2JSI8 regulates transcription of A6J4P1 [HTRIdb; PMID 20610535]